One subsystem of Roseitalea-porphyridii (paromita98/RECONSTRUCTION-OF-GENOME-SCALE-METABOLIC-MODEL), a genome-scale metabolic model of Roseitalea porphyridii: 8 reactions and 5 genes.

1. (S)-malate:NAD+ oxidoreductase, EC 1.1.1.37
   NAD + L-Malate <=> H+ + NADH + Oxaloacetate  (cytosol)
   Genes: NZ_CP036532_1_59208_60149

2. L-Aspartate:2-oxoglutarate aminotransferase, EC 2.6.1.1
   2-Oxoglutarate + L-Aspartate <=> L-Glutamate + Oxaloacetate  (cytosol)
   Genes: NZ_CP036532_1_2778055_2776874 or NZ_CP036532_1_3059299_3058163

3. L-Phenylalanine:2-oxoglutarate aminotransferase, EC 2.6.1.1, 2.6.1.57, 2.6.1.27
   2-Oxoglutarate + L-Phenylalanine <=> L-Glutamate + Phenylpyruvate  (cytosol)
   Genes: NZ_CP036532_1_2003136_2001997 or NZ_CP036532_1_2778055_2776880 or NZ_CP036532_1_3059299_3058163

4. L-Tyrosine:2-oxoglutarate aminotransferase, EC 2.6.1.1
   2-Oxoglutarate + L-Tyrosine <=> L-Glutamate + p-hydroxyphenylpyruvate  (cytosol)
   Genes: NZ_CP036532_1_2003136_2001997 or NZ_CP036532_1_2778055_2776874 or NZ_CP036532_1_3059299_3058163

5. L-Cysteine:2-oxoglutarate aminotransferase, EC 2.6.1.1
   2-Oxoglutarate + L-Cysteine <=> L-Glutamate + Mercaptopyruvate  (cytosol)
   Genes: NZ_CP036532_1_2778055_2776874 or NZ_CP036532_1_3059299_3058163

6. L-Cysteate:2-oxoglutarate aminotransferase, EC 2.6.1.1
   2-Oxoglutarate + L-Cysteate <=> L-Glutamate + 3-Sulfopyruvate  (cytosol)
   Genes: NZ_CP036532_1_2778055_2776874 or NZ_CP036532_1_3059299_3058163

7. 3-Sulfino-L-alanine:2-oxoglutarate aminotransferase, EC 2.6.1.1
   2-Oxoglutarate + 3-Sulfinoalanine <=> L-Glutamate + 3-Sulfinopyruvate  (cytosol)
   Genes: NZ_CP036532_1_2778055_2776874 or NZ_CP036532_1_3059299_3058163

8. L-erythro-4-Hydroxyglutamate:2-oxoglutarate aminotransferase, EC 2.6.1.1
   2-Oxoglutarate + (2S,4R)-2-amino-4-hydroxypentanedioate <=> L-Glutamate + (2R)-2-hydroxy-4-oxopentanedioate  (cytosol)
   Genes: NZ_CP036532_1_2778055_2776874 or NZ_CP036532_1_3059299_3058163

Genes: NZ_CP036532_1_59208_60149, NZ_CP036532_1_2778055_2776874, NZ_CP036532_1_3059299_3058163, NZ_CP036532_1_2003136_2001997, NZ_CP036532_1_2778055_2776880

Subsystem: L-aspartate degradation II